Phospholipid metabolism in Dechloromonas denitrificans

Class: Lipid metabolism. Proteins placed by automatic annotation (unreviewed entries).

Member: acyl phosphate:glycerol-3-phosphate acyltransferase (EC 2.3.1.275). Genes: plsY (AT959_04420, A0A133XKZ2)
  an acyl phosphate + sn-glycerol 3-phosphate = a 1-acyl-sn-glycero-3-phosphate + phosphate [RHEA:34075]
Member: phosphate acyltransferase (EC 2.3.1.274). Genes: plsX (AT959_12655, A0A133XGZ9)
  a fatty acyl-[ACP] + phosphate = an acyl phosphate + holo-[ACP] [RHEA:42292]
